# Lysine biosynthesis - Candidatus Nitrosopumilus koreensis
KEGG pathway nkr00300
Organism: Candidatus Nitrosopumilus koreensis (Prokaryotes > Archaea > Nitrososphaerota > Nitrosopumilus)
The steps and any description are KEGG's general ones. This genome's genes are matched to them by orthology.
Class: Metabolism > Amino acid metabolism

## Lysine biosynthesis, mediated by LysW, 2-aminoadipate => lysine (module M00031, complete in this genome)
1. L-2-Aminoadipate => LysW-gamma-L-alpha-aminoadipate. L-2-Aminoadipate + alpha-Aminoadipate carrier protein LysW + ATP <=> LysW-gamma-L-alpha-aminoadipate + ADP + Orthophosphate (R09775, EC 6.3.2.43). Catalysed by [lysine-biosynthesis-protein LysW]---L-2-aminoadipate ligase: NKOR_07270, NKOR_07310.
2. LysW-gamma-L-alpha-aminoadipate => LysW-gamma-L-alpha-aminoadipyl 6-phosphate. LysW-gamma-L-alpha-aminoadipate + ATP <=> LysW-gamma-L-alpha-aminoadipyl 6-phosphate + ADP (R09776, EC 2.7.2.17). Catalysed by [amino group carrier protein]-L-2-aminoadipate/L-glutamate 6-kinase: NKOR_07280.
3. LysW-gamma-L-alpha-aminoadipyl 6-phosphate => LysW-gamma-L-alpha-aminoadipate 6-semialdehyde. LysW-gamma-L-alpha-aminoadipyl 6-phosphate + NADPH + H+ <=> LysW-gamma-L-alpha-aminoadipate 6-semialdehyde + NADP+ + Orthophosphate (R09777, EC 1.2.1.103). Catalysed by [amino group carrier protein]-6-phospho-L-2-aminoadipate/5-phospho-L-glutamate reductase: argC (NKOR_07275).
4. LysW-gamma-L-alpha-aminoadipate 6-semialdehyde => LysW-gamma-L-lysine. LysW-gamma-L-alpha-aminoadipate 6-semialdehyde + L-Glutamate <=> LysW-gamma-L-lysine + 2-Oxoglutarate (R09778, EC 2.6.1.118). Catalysed by [amino-group carrier protein]-gamma-(L-lysyl/L-ornithyl)-L-glutamate aminotransferase: NKOR_07285.
5. LysW-gamma-L-lysine => L-Lysine. LysW-gamma-L-lysine + H2O <=> L-Lysine + alpha-Aminoadipate carrier protein LysW (R09779, EC 3.5.1.130). Catalysed by [amino group carrier protein]-lysine/ornithine hydrolase: NKOR_07315.

## Further reactions
  L-Aspartate => 4-Phospho-L-aspartate. ATP + L-Aspartate <=> ADP + 4-Phospho-L-aspartate (R00480, EC 2.7.2.4). Catalysed by aspartate kinase: NKOR_00770, NKOR_09320.
  4-Phospho-L-aspartate => L-Aspartate 4-semialdehyde. L-Aspartate 4-semialdehyde + Orthophosphate + NADP+ <=> 4-Phospho-L-aspartate + NADPH + H+ (R02291, EC 1.2.1.11). Catalysed by aspartate-semialdehyde dehydrogenase: NKOR_08625.
  L-Homoserine <=> L-Aspartate 4-semialdehyde. L-Homoserine + NAD+ <=> L-Aspartate 4-semialdehyde + NADH + H+ (R01773, EC 1.1.1.3). Catalysed by homoserine dehydrogenase: NKOR_03585.
  L-Homoserine <=> L-Aspartate 4-semialdehyde. L-Homoserine + NADP+ <=> L-Aspartate 4-semialdehyde + NADPH + H+ (R01775, EC 1.1.1.3). Catalysed by homoserine dehydrogenase: NKOR_03585.

## Other genes on the map
  NKOR_07265: hypothetical protein [K05826]
  NKOR_07305: hypothetical protein [K05826]

## Modules complete in this genome
  Lysine biosynthesis, mediated by LysW, 2-aminoadipate => lysine (M00031)
